Pyrimidine metabolism - Chlamydia crocodili
KEGG pathway ccrd00240
Organism: Chlamydia crocodili (Prokaryotes > Bacteria > Chlamydiota > Chlamydia)
The steps and any description are KEGG's general ones. This genome's genes are matched to them by orthology.
Class: Metabolism > Nucleotide metabolism

Pyrimidine ribonucleotide biosynthesis, UMP => UDP/UTP,CDP/CTP (module M00052, complete in this genome):
Step 1: UMP <=> UDP. ATP + UMP <=> ADP + UDP (R00158, EC 2.7.4.22). Catalysed by uridylate kinase: H9Q19_02635.
Step 2: UDP <=> UTP. ATP + UDP <=> ADP + UTP (R00156, EC 2.7.4.6). Catalysed by nucleoside-diphosphate kinase: ndk (H9Q19_03035).
Step 3: UTP => CTP. ATP + UTP + Ammonia <=> ADP + Orthophosphate + CTP (R00571, EC 6.3.4.2). Catalysed by CTP synthase: H9Q19_00150. Alternatively: ATP + UTP + L-Glutamine + H2O <=> ADP + Orthophosphate + CTP + L-Glutamate (R00573, EC 6.3.4.2). Catalysed by CTP synthase: H9Q19_00150.
Step 4: CTP <=> CDP. ATP + CDP <=> ADP + CTP (R00570, EC 2.7.4.6). Catalysed by nucleoside-diphosphate kinase: ndk.

Deoxyribonucleotide biosynthesis, ADP/GDP/CDP/UDP => dATP/dGTP/dCTP/dUTP (module M00053, complete in this genome):
Step 1: ADP => dADP. dADP + Thioredoxin disulfide + H2O <=> Thioredoxin + ADP (R02017, EC 1.17.4.1). Catalysed by ribonucleoside-diphosphate reductase alpha chain: H9Q19_01165; ribonucleoside-diphosphate reductase beta chain: H9Q19_01160.
Step 2: dADP => dATP. ATP + dADP <=> ADP + dATP (R01137, EC 2.7.4.6). Catalysed by nucleoside-diphosphate kinase: ndk.
Step 3: New starting compound: GDP => dGDP. dGDP + Thioredoxin disulfide + H2O <=> GDP + Thioredoxin (R02019, EC 1.17.4.1). Catalysed by ribonucleoside-diphosphate reductase alpha chain: H9Q19_01165; ribonucleoside-diphosphate reductase beta chain: H9Q19_01160.
Step 4: dGDP => dGTP. ATP + dGDP <=> ADP + dGTP (R01857, EC 2.7.4.6). Catalysed by nucleoside-diphosphate kinase: ndk.
Step 5: New starting compound: CDP => dCDP. dCDP + Thioredoxin disulfide + H2O <=> Thioredoxin + CDP (R02024, EC 1.17.4.1). Catalysed by ribonucleoside-diphosphate reductase alpha chain: H9Q19_01165; ribonucleoside-diphosphate reductase beta chain: H9Q19_01160.
Step 6: dCDP <=> dCTP. ATP + dCDP <=> ADP + dCTP (R02326, EC 2.7.4.6). Catalysed by nucleoside-diphosphate kinase: ndk.
Step 7: New starting compound: UDP => dUDP. dUDP + Thioredoxin disulfide + H2O <=> Thioredoxin + UDP (R02018, EC 1.17.4.1). Catalysed by ribonucleoside-diphosphate reductase alpha chain: H9Q19_01165; ribonucleoside-diphosphate reductase beta chain: H9Q19_01160.
Step 8: dUDP <=> dUTP. ATP + dUDP <=> ADP + dUTP (R02331, EC 2.7.4.6). Catalysed by nucleoside-diphosphate kinase: ndk.

Pyrimidine deoxyribonucleotide biosynthesis, UDP => dTTP (module M00938, partly present):
Step 1: UDP => dUDP. Reaction R02018 (H9Q19_01165, H9Q19_01160), as in step 7 of module M00053.
Step 2: dUDP <=> dUTP. Reaction R02331 (ndk), as in step 8 of module M00053.
Step 3: dUTP => dUMP. dUTP + H2O <=> dUMP + Diphosphate (R02100, EC 3.6.1.23). Catalysed by dUTP diphosphatase: dut (H9Q19_04215).
Step 4: dUMP => dTMP. Reaction R02101 or R06613. No gene is listed for this step.
Step 5: dTMP => dTDP. ATP + dTMP <=> ADP + dTDP (R02094, EC 2.7.4.9). Catalysed by dTMP kinase: H9Q19_05030.
Step 6: dTDP <=> dTTP. ATP + dTDP <=> ADP + dTTP (R02093, EC 2.7.4.6). Catalysed by nucleoside-diphosphate kinase: ndk.

Further reactions:
  Orotate + 5-Phospho-alpha-D-ribose 1-diphosphate <=> Orotidine 5'-phosphate. Orotidine 5'-phosphate + Diphosphate <=> Orotate + 5-Phospho-alpha-D-ribose 1-diphosphate (R01870, EC 2.4.2.10). Catalysed by orotate phosphoribosyltransferase: H9Q19_03100.
  UMP => Uridine. UMP + H2O <=> Uridine + Orthophosphate (R00963, EC 3.1.3.5). Catalysed by 5'/3'-nucleotidase: surE (H9Q19_05095), surE (H9Q19_05100).
  dUMP => dUDP. ATP + dUMP <=> ADP + dUDP (R02098, EC 2.7.4.9). Catalysed by dTMP kinase: H9Q19_05030.
  dUMP => Deoxyuridine. dUMP + H2O <=> Deoxyuridine + Orthophosphate (R02102, EC 3.1.3.5). Catalysed by 5'/3'-nucleotidase: surE.
  dTMP => Thymidine. dTMP + H2O <=> Thymidine + Orthophosphate (R01569, EC 3.1.3.5). Catalysed by 5'/3'-nucleotidase: surE.
  dTTP => dTMP. dTTP + H2O <=> dTMP + Diphosphate (R11323, EC 3.6.1.-). Catalysed by nucleoside triphosphate pyrophosphatase: maf (H9Q19_04065).
  UTP => UMP. UTP + H2O <=> UMP + Diphosphate (R00662, EC 3.6.1.-). Catalysed by nucleoside triphosphate pyrophosphatase: maf.
  CTP => CMP. CTP + H2O <=> CMP + Diphosphate (R00515, EC 3.6.1.-). Catalysed by nucleoside triphosphate pyrophosphatase: maf.
  CMP => Cytidine. CMP + H2O <=> Cytidine + Orthophosphate (R00511, EC 3.1.3.5). Catalysed by 5'/3'-nucleotidase: surE.
  CMP <=> CDP. ATP + CMP <=> ADP + CDP (R00512, EC 2.7.4.25). Catalysed by CMP/dCMP kinase: H9Q19_03325.
  dCMP => Deoxycytidine. dCMP + H2O <=> Deoxycytidine + Orthophosphate (R01664, EC 3.1.3.5). Catalysed by 5'/3'-nucleotidase: surE.
  dCMP <=> dCDP. ATP + dCMP <=> ADP + dCDP (R01665, EC 2.7.4.25). Catalysed by CMP/dCMP kinase: H9Q19_03325.
  2'-Deoxy-5-hydroxymethylcytidine-5'-diphosphate => 2'-Deoxy-5-hydroxymethylcytidine-5'-triphosphate. 2'-Deoxy-5-hydroxymethylcytidine-5'-diphosphate + ATP <=> 2'-Deoxy-5-hydroxymethylcytidine-5'-triphosphate + ADP (R00139, EC 2.7.4.6). Catalysed by nucleoside-diphosphate kinase: ndk.
  dCTP => dUTP. dCTP + H2O <=> dUTP + Ammonia (R02325, EC 3.5.4.13). Catalysed by dCTP deaminase: H9Q19_04505.
  3'-UMP => Uridine. 3'-UMP + H2O <=> Uridine + Orthophosphate (R01877, EC 3.1.3.6). Catalysed by 5'/3'-nucleotidase: surE.
  3'-CMP => Cytidine. 3'-CMP + H2O <=> Cytidine + Orthophosphate (R02370, EC 3.1.3.6). Catalysed by 5'/3'-nucleotidase: surE.

Compounds on the reference map, across all species:
UDP; DNA; RNA; CMP; CTP; L-Glutamine; UTP; Urea; beta-Alanine; UMP; Uracil; CDP; 5-Phospho-alpha-D-ribose 1-diphosphate; Carbamoyl phosphate; Thymine; Thymidine; 3-Oxopropanoate; dCMP; Orotate; Uridine; (S)-Dihydroorotate; dTDP; dTMP; dUMP; Cytosine; Malonate; 5,6-Dihydrouracil; N-Carbamoyl-L-aspartate; dCTP; dTTP; dUTP; Cytidine; Deoxyuridine; 2-Deoxy-D-ribose 1-phosphate; dCDP; Barbiturate; Deoxycytidine; 3',5'-Cyclic CMP; 3-Hydroxypropanoate; Orotidine 5'-phosphate; Pseudouridine 5'-phosphate; (R)-3-Amino-2-methylpropanoate; dUDP; 3'-UMP; Carbamate; Pseudouridine; Methylmalonate; 2',3'-Cyclic CMP; 2',3'-Cyclic UMP; 5-Methylcytosine; 3-Ureidopropionate; 5-Hydroxymethyldeoxycytidylate; 5-Methylbarbiturate; 3'-CMP; P1,P4-Bis(5'-uridyl) tetraphosphate; 2'-Deoxy-5-hydroxymethylcytidine-5'-diphosphate; 2'-Deoxy-5-hydroxymethylcytidine-5'-triphosphate; 3-Oxo-3-ureidopropanoate; (Z)-3-Ureidoacrylate peracid; (Z)-3-Peroxyaminoacrylate; Aminoacrylate; Ureidoacrylate; 3-Oxo-3-ureidoisobutyrate; (R)-5,6-Dihydrothymine; (R)-3-Ureidoisobutyrate; 3',5'-Cyclic UMP

Modules complete in this genome:
  Pyrimidine ribonucleotide biosynthesis, UMP => UDP/UTP,CDP/CTP (M00052)
  Deoxyribonucleotide biosynthesis, ADP/GDP/CDP/UDP => dATP/dGTP/dCTP/dUTP (M00053)

Related pathways:
  Pentose phosphate pathway; Alanine, aspartate and glutamate metabolism; Valine, leucine and isoleucine degradation
